UMP biosynthesis via salvage pathway in Colletotrichum salicis

Class: Pyrimidine metabolism. Proteins placed by automatic annotation (unreviewed entries).

Sub-pathway: UMP from uridine
Step 1 of 1: uridine/cytidine kinase (EC 2.7.1.48). Genes: CSAL01_11241 (A0A135UCW7)
  cytidine + ATP = CMP + ADP + H(+) [RHEA:24674]
  uridine + ATP = UMP + ADP + H(+) [RHEA:16825]
